UMP biosynthesis via de novo pathway in Saccharothrix saharensis

Class: Pyrimidine metabolism. Proteins placed by automatic annotation (unreviewed entries).

Sub-pathway: (S)-dihydroorotate from bicarbonate
Step 1 of 3: carbamoyl-phosphate synthase (glutamine-hydrolyzing) (EC 6.3.5.5); glutaminase (EC 3.5.1.2). Genes: carA (FHX81_6618, A0A543JN21)
  hydrogencarbonate + L-glutamine + 2 ATP + H2O = carbamoyl phosphate + L-glutamate + 2 ADP + phosphate + 2 H(+) [RHEA:18633]
  L-glutamine + H2O = L-glutamate + NH4(+) [RHEA:15889]
Step 1 of 3: carbamoyl-phosphate synthase (glutamine-hydrolyzing) (EC 6.3.5.5); carbamoyl-phosphate synthase (ammonia) (EC 6.3.4.16). Genes: carB (FHX81_6619, A0A543JMW5)
  hydrogencarbonate + L-glutamine + 2 ATP + H2O = carbamoyl phosphate + L-glutamate + 2 ADP + phosphate + 2 H(+) [RHEA:18633]
  hydrogencarbonate + NH4(+) + 2 ATP = carbamoyl phosphate + 2 ADP + phosphate + 2 H(+) [RHEA:18029]
Step 2 of 3: aspartate carbamoyltransferase (EC 2.1.3.2). Genes: pyrB (FHX81_6615, A0A543JN18)
  carbamoyl phosphate + L-aspartate = N-carbamoyl-L-aspartate + phosphate + H(+) [RHEA:20013]
Step 3 of 3: dihydroorotase (EC 3.5.2.3). Genes: pyrC (FHX81_6616, A0A543JMU7)
  (S)-dihydroorotate + H2O = N-carbamoyl-L-aspartate + H(+) [RHEA:24296]

Sub-pathway: orotate from (S)-dihydroorotate (quinone route)
Step 1 of 1: dihydroorotate dehydrogenase (quinone) (EC 1.3.5.2). Genes: pyrD (FHX81_5963, A0A543JL09)
  (S)-dihydroorotate + a quinone = orotate + a quinol [RHEA:30187]

Sub-pathway: UMP from orotate
Step 1 of 2: orotate phosphoribosyltransferase (EC 2.4.2.10). Genes: pyrE (FHX81_4516, A0A543JH62)
  orotidine 5'-phosphate + diphosphate = orotate + 5-phospho-alpha-D-ribose 1-diphosphate [RHEA:10380]
Step 2 of 2: orotidine-5'-phosphate decarboxylase (EC 4.1.1.23). Genes: FHX81_6620 (A0A543JMW4)
  orotidine 5'-phosphate + H(+) = UMP + CO2 [RHEA:11596]
